Cyanoamino acid metabolism - Chitinophaga pinensis
KEGG pathway cpi00460
Organism: Chitinophaga pinensis (Prokaryotes > Bacteria > Bacteroidota > Chitinophaga)
Genes are placed on KEGG's reference pathway by orthology. The organism may not use every step.
Class: Metabolism > Metabolism of other amino acids

Reactions
  L-Asparagine => L-Aspartate. L-Asparagine + H2O <=> L-Aspartate + Ammonia (R00485, EC 3.5.1.1). Catalysed by L-asparaginase: Cpin_0247; L-asparaginase / beta-aspartyl-peptidase: Cpin_1576.
  3-Cyano-L-alanine => gamma-Glutamyl-beta-cyanoalanine. 3-Cyano-L-alanine + L-Glutamate <=> gamma-Glutamyl-beta-cyanoalanine + H2O (R03970, EC 2.3.2.2). Catalysed by gamma-glutamyltranspeptidase / glutathione hydrolase: Cpin_1305, Cpin_5927.
  3-Aminopropiononitrile => gamma-Glutamyl-beta-aminopropiononitrile. 3-Aminopropiononitrile + L-Glutamate <=> gamma-Glutamyl-beta-aminopropiononitrile + H2O (R03971, EC 2.3.2.2). Catalysed by gamma-glutamyltranspeptidase / glutathione hydrolase: Cpin_1305, Cpin_5927.
  Dhurrin => (S)-4-Hydroxymandelonitrile. Dhurrin + H2O <=> (S)-4-Hydroxymandelonitrile + beta-D-Glucose (R10035, EC 3.2.1.21). Catalysed by beta-glucosidase: Cpin_0323, Cpin_1816, Cpin_2862; beta-glucosidase: Cpin_1838.
  Glycine <=> L-Serine. 5,10-Methylenetetrahydrofolate + Glycine + H2O <=> Tetrahydrofolate + L-Serine (R00945, EC 2.1.2.1). Catalysed by glycine hydroxymethyltransferase: Cpin_7293.
  Prunasin => Mandelonitrile. Prunasin + H2O <=> Mandelonitrile + D-Glucose (R02558, EC 3.2.1.21). Catalysed by beta-glucosidase: Cpin_0323, Cpin_1816, Cpin_2862; beta-glucosidase: Cpin_1838.
  Amygdalin => Prunasin. Prunasin + D-Glucose <=> Amygdalin + H2O (R02985, EC 3.2.1.21). Catalysed by beta-glucosidase: Cpin_0323, Cpin_1816, Cpin_2862; beta-glucosidase: Cpin_1838.
  Lotaustralin => (2R)-2-Hydroxy-2-methylbutanenitrile. Lotaustralin + H2O <=> (2R)-2-Hydroxy-2-methylbutanenitrile + beta-D-Glucose (R10039, EC 3.2.1.21). Catalysed by beta-glucosidase: Cpin_0323, Cpin_1816, Cpin_2862; beta-glucosidase: Cpin_1838.
  Linamarin => Acetone cyanohydrin. Linamarin + H2O <=> Acetone cyanohydrin + beta-D-Glucose (R10040, EC 3.2.1.21). Catalysed by beta-glucosidase: Cpin_0323, Cpin_1816, Cpin_2862; beta-glucosidase: Cpin_1838.
